Naphthalene degradation - Desulfosarcina widdelii
KEGG pathway dwd00626
Organism: Desulfosarcina widdelii (Prokaryotes > Bacteria > Thermodesulfobacteriota > Desulfosarcina)
The steps and any description are KEGG's general ones. This genome's genes are matched to them by orthology.
Class: Metabolism > Xenobiotics biodegradation and metabolism

Reactions:
* 1-Hydroxymethylnaphthalene => 1-Naphthaldehyde. 1-Hydroxymethylnaphthalene + NAD+ <=> 1-Naphthaldehyde + NADH + H+ (R06917, EC 1.1.1.1). Catalysed by alcohol dehydrogenase, propanol-preferring: DSCW_49980.
* (2-Naphthyl)methanol => 2-Naphthaldehyde. (2-Naphthyl)methanol + NAD+ <=> 2-Naphthaldehyde + NADH + H+ (R06927, EC 1.1.1.1). Catalysed by alcohol dehydrogenase, propanol-preferring: DSCW_49980.
